A KEGG organism pathway
Organism: Paraburkholderia phytofirmans PsJN (Prokaryotes > Bacteria > Betaproteobacteria > Paraburkholderia)
Projected from a reference pathway through KEGG orthologs, so not all of it need apply to this organism.
Only part of this genome's gene assignments is listed here.

## Genes
- Bphyt_2964: dihydrofolate reductase [K00287; EC 1.5.1.3]
- Bphyt_0476: 5-methyltetrahydrofolate--homocysteine methyltransferase [K00548; EC 2.1.1.13]
- Bphyt_0477: 5-methyltetrahydrofolate--homocysteine methyltransferase [K00548; EC 2.1.1.13]
- Bphyt_2954: thymidylate synthase [K00560; EC 2.1.1.45]
- Bphyt_0271: glycine hydroxymethyltransferase [K00600; EC 2.1.2.1]
- Bphyt_0765: glycine hydroxymethyltransferase [K00600; EC 2.1.2.1]
- Bphyt_5063: glycine hydroxymethyltransferase [K00600; EC 2.1.2.1]

The pathway described above: Folate transport and metabolism - Paraburkholderia phytofirmans PsJN
KEGG pathway bpy04981
Class: Organismal Systems > Digestive system
